# RNA processing > RNA modification > mRNA methylation > adenosine N6-methylation > adenosine N6-methyltransferase complex > component MTB

Organism: Zoysia japonica ssp. nagirizaki
Source: MapMan bin assignment (PLAZA 5.0)

Genes assigned to this bin (1):
- Zjn_sc00108.1.g00930.1.sm.mkhc

Identifier: 16.5.8.1.1.2
Parent bin: RNA processing > RNA modification > mRNA methylation > adenosine N6-methylation > adenosine N6-methyltransferase complex
